A KEGG organism pathway
Organism: Pimelobacter simplex (Prokaryotes > Bacteria > Actinomycetota > Pimelobacter)
Genes are placed on KEGG's reference pathway by orthology. The organism may not use every step.

## Reaction sequence 1 (genes listed for only part of it)
(1) L-Glutamate => 4-Aminobutanoate. Reaction R00261. No gene is listed for this step.
(2) 4-Aminobutanoate <=> Succinate semialdehyde. 4-Aminobutanoate + 2-Oxoglutarate <=> Succinate semialdehyde + L-Glutamate (R01648, EC 2.6.1.19). Catalysed by 4-aminobutyrate aminotransferase / (S)-3-amino-2-methylpropionate transaminase / 5-aminovalerate transaminase: KR76_11770.
(3) Succinate semialdehyde => Succinate. Succinate semialdehyde + NAD+ + H2O <=> Succinate + NADH + H+ (R00713, EC 1.2.1.16). Catalysed by succinate-semialdehyde dehydrogenase / glutarate-semialdehyde dehydrogenase: KR76_05160, KR76_11760, KR76_03170, KR76_26310, KR76_26840, KR76_21600, KR76_06795. Alternatively: Succinate semialdehyde + NADP+ + H2O <=> Succinate + NADPH + H+ (R00714, EC 1.2.1.16, 1.2.1.79). Catalysed by succinate-semialdehyde dehydrogenase / glutarate-semialdehyde dehydrogenase: KR76_05160, KR76_11760, KR76_03170, KR76_26310, KR76_26840, KR76_21600, KR76_06795.

## Further reactions
  L-Glutamate <=> Ammonia + 2-Oxoglutarate. L-Glutamate + NAD+ + H2O <=> 2-Oxoglutarate + Ammonia + NADH + H+ (R00243, EC 1.4.1.2, 1.4.1.3). Catalysed by glutamate dehydrogenase (NAD(P)+): KR76_00775, KR76_11765, KR76_17650; glutamate dehydrogenase: KR76_09145.
  L-Glutamate <=> Ammonia + 2-Oxoglutarate. L-Glutamate + NADP+ + H2O <=> 2-Oxoglutarate + Ammonia + NADPH + H+ (R00248, EC 1.4.1.13, 1.4.1.3, 1.4.1.4). Catalysed by glutamate dehydrogenase (NAD(P)+): KR76_00775, KR76_11765, KR76_17650; glutamate dehydrogenase (NADP+): KR76_01490; glutamate synthase (NADPH) large chain: KR76_11565; glutamate synthase (NADPH) small chain: KR76_11570.
  L-Glutamine + 2-Oxoglutarate => L-Glutamate. 2 L-Glutamate + NADP+ <=> L-Glutamine + 2-Oxoglutarate + NADPH + H+ (R00114, EC 1.4.1.13). Catalysed by glutamate synthase (NADPH) large chain: KR76_11565; glutamate synthase (NADPH) small chain: KR76_11570.
  L-Glutamate => L-Glutamine. ATP + L-Glutamate + Ammonia <=> ADP + Orthophosphate + L-Glutamine (R00253, EC 6.3.1.2). Catalysed by glutamine synthetase: KR76_00715, KR76_15735, KR76_15740, KR76_16435.
  L-Glutamine => Ammonia + L-Glutamate. L-Glutamine + H2O <=> L-Glutamate + Ammonia (R00256, EC 3.5.1.2, 6.3.5.5). Catalysed by carbamoyl-phosphate synthase large subunit: KR76_14660; carbamoyl-phosphate synthase small subunit: KR76_14665; phosphoribosylformylglycinamidine synthase subunit PurQ / glutaminase: KR76_23380.
  L-Glutamine => Carbamoyl phosphate. 2 ATP + L-Glutamine + HCO3- + H2O <=> 2 ADP + Orthophosphate + L-Glutamate + Carbamoyl phosphate (R00575, EC 6.3.5.5). Catalysed by carbamoyl-phosphate synthase large subunit: KR76_14660; carbamoyl-phosphate synthase small subunit: KR76_14665.
  L-Glutamine => D-Glucosamine 6-phosphate. L-Glutamine + D-Fructose 6-phosphate <=> L-Glutamate + D-Glucosamine 6-phosphate (R00768, EC 2.6.1.16). Catalysed by glutamine---fructose-6-phosphate transaminase (isomerizing): KR76_06635, KR76_26360.
  L-Glutamine => 5-Phosphoribosylamine. 5-Phosphoribosylamine + Diphosphate + L-Glutamate <=> L-Glutamine + 5-Phospho-alpha-D-ribose 1-diphosphate + H2O (R01072, EC 2.4.2.14). Catalysed by amidophosphoribosyltransferase: KR76_23300.
  (S)-1-Pyrroline-5-carboxylate <=> L-Glutamate. (S)-1-Pyrroline-5-carboxylate + NAD+ + 2 H2O <=> L-Glutamate + NADH + H+ (R00707, EC 1.2.1.88). Catalysed by 1-pyrroline-5-carboxylate dehydrogenase: KR76_09580.
  (S)-1-Pyrroline-5-carboxylate <=> L-Glutamate. (S)-1-Pyrroline-5-carboxylate + NADP+ + 2 H2O <=> L-Glutamate + NADPH + H+ (R00708, EC 1.2.1.88). Catalysed by 1-pyrroline-5-carboxylate dehydrogenase: KR76_09580.
  L-Alanine <=> Pyruvate. L-Alanine + 2-Oxoglutarate <=> Pyruvate + L-Glutamate (R00258, EC 2.6.1.2). Catalysed by alanine-synthesizing transaminase: KR76_27620.
  Pyruvate => L-Alanine. L-Alanine + NAD+ + H2O <=> Pyruvate + Ammonia + NADH + H+ (R00396, EC 1.4.1.1). Catalysed by alanine dehydrogenase: KR76_12595.
  L-Aspartate => Oxaloacetate. L-Aspartate + H2O + Oxygen <=> Oxaloacetate + Ammonia + Hydrogen peroxide (R00357, EC 1.4.3.16). Catalysed by L-aspartate oxidase: KR76_03475.
  L-Asparagine => L-Aspartate. L-Asparagine + H2O <=> L-Aspartate + Ammonia (R00485, EC 3.5.1.1). Catalysed by L-asparaginase: KR76_06390.
  L-Aspartate => Fumarate. L-Aspartate <=> Fumarate + Ammonia (R00490, EC 4.3.1.1). Catalysed by aspartate ammonia-lyase: KR76_15975.
  L-Aspartate <=> D-Aspartate (R00491, EC 5.1.1.13). Catalysed by aspartate racemase: KR76_22135.
  L-Aspartate => N6-(1,2-Dicarboxyethyl)-AMP. GTP + IMP + L-Aspartate <=> GDP + Orthophosphate + N6-(1,2-Dicarboxyethyl)-AMP (R01135, EC 6.3.4.4). Catalysed by adenylosuccinate synthase: KR76_23525.
  N6-(1,2-Dicarboxyethyl)-AMP => Fumarate. N6-(1,2-Dicarboxyethyl)-AMP <=> Fumarate + AMP (R01083, EC 4.3.2.2). Catalysed by adenylosuccinate lyase: KR76_23490.
  L-Aspartate => N-Carbamoyl-L-aspartate. Carbamoyl phosphate + L-Aspartate <=> Orthophosphate + N-Carbamoyl-L-aspartate (R01397, EC 2.1.3.2). Catalysed by aspartate carbamoyltransferase catalytic subunit: KR76_14675.
  L-Aspartate => N-(L-Arginino)succinate. ATP + L-Citrulline + L-Aspartate <=> AMP + Diphosphate + N-(L-Arginino)succinate (R01954, EC 6.3.4.5). Catalysed by argininosuccinate synthase: KR76_12510.
  N-(L-Arginino)succinate => Fumarate. N-(L-Arginino)succinate <=> Fumarate + L-Arginine (R01086, EC 4.3.2.1). Catalysed by argininosuccinate lyase: KR76_12520.

## Compounds on the reference map, across all species
Ammonia; Pyruvate; L-Glutamate; 2-Oxoglutarate; Oxaloacetate; L-Alanine; Succinate; L-Aspartate; L-Glutamine; Fumarate; L-Asparagine; Citrate; Carbamoyl phosphate; Succinate semialdehyde; 4-Aminobutanoate; D-Glucosamine 6-phosphate; D-Aspartate; N-Carbamoyl-L-aspartate; 2-Oxoglutaramate; N-Acetyl-L-aspartate; 2-Oxosuccinamate; 5-Phosphoribosylamine; N-(L-Arginino)succinate; N6-(1,2-Dicarboxyethyl)-AMP; (S)-1-Pyrroline-5-carboxylate; N-Acetylaspartylglutamate; beta-Citryl-L-glutamate; N-Acetylaspartylglutamylglutamate

Name of this pathway: Alanine, aspartate and glutamate metabolism - Pimelobacter simplex
KEGG pathway psim00250
Class: Metabolism > Amino acid metabolism

## Related pathways
  Glycolysis / Gluconeogenesis; Citrate cycle (TCA cycle); Arginine biosynthesis; Purine metabolism; Pyrimidine metabolism; Glycine, serine and threonine metabolism; Monobactam biosynthesis; Lysine biosynthesis; Arginine and proline metabolism; Histidine metabolism; beta-Alanine metabolism; Cyanoamino acid metabolism; D-Amino acid metabolism; Glutathione metabolism; Amino sugar and nucleotide sugar metabolism; Pyruvate metabolism; Glyoxylate and dicarboxylate metabolism; Butanoate metabolism; C5-Branched dibasic acid metabolism; Nicotinate and nicotinamide metabolism; Pantothenate and CoA biosynthesis; Porphyrin metabolism; Nitrogen metabolism
